L-proline biosynthesis in Actinoplanes campanulatus

Class: Amino-acid biosynthesis. Proteins placed by automatic annotation (unreviewed entries).

Sub-pathway: L-glutamate 5-semialdehyde from L-glutamate
Step 1 of 2: glutamate 5-kinase (EC 2.7.2.11). Genes: proB (FHR83_005025, A0A7W5FGD2)
  L-glutamate + ATP = L-glutamyl 5-phosphate + ADP [RHEA:14877]
Step 2 of 2: glutamate-5-semialdehyde dehydrogenase (EC 1.2.1.41). Genes: proA (FHR83_005024, A0A7W5FGB0)
  L-glutamate 5-semialdehyde + phosphate + NADP(+) = L-glutamyl 5-phosphate + NADPH + H(+) [RHEA:19541]

Sub-pathway: L-proline from L-glutamate 5-semialdehyde
Step 1 of 1: pyrroline-5-carboxylate reductase (EC 1.5.1.2). Genes: proC (FHR83_001136, A0A7W5ACE6)
  L-proline + NADP(+) = (S)-1-pyrroline-5-carboxylate + NADPH + 2 H(+) [RHEA:14109]
  L-proline + NAD(+) = (S)-1-pyrroline-5-carboxylate + NADH + 2 H(+) [RHEA:14105]

Not placed at a step:
Other members. Genes: FHR83_000974 (A0A7W5FCL1)
